Siroheme biosynthesis in Scandinavium goeteborgense

Class: Porphyrin-containing compound metabolism. Proteins placed by automatic annotation (unreviewed entries).

Sub-pathway: precorrin-2 from uroporphyrinogen III
Step 1 of 1: uroporphyrinogen-III C-methyltransferase (EC 2.1.1.107); precorrin-2 dehydrogenase (EC 1.3.1.76); sirohydrochlorin ferrochelatase (EC 4.99.1.4). Genes: cysG (EC847_10830, A0A4R6EGA2), cysG (EC847_105168, A0A4R6EL51)
  uroporphyrinogen III + 2 S-adenosyl-L-methionine = precorrin-2 + 2 S-adenosyl-L-homocysteine + H(+) [RHEA:32459]
  precorrin-2 + NAD(+) = sirohydrochlorin + NADH + 2 H(+) [RHEA:15613]
  siroheme + 2 H(+) = sirohydrochlorin + Fe(2+) [RHEA:24360]
